# Dusp19
Organism: Mus musculus (translated from human by orthology)
Identifier: Q99N12

Regulation collected from pathway and interaction resources:
- Map2k7 (Dual specificity mitogen-activated protein kinase kinase 7) acts on Dusp19 [BioGRID, HPRD, PhosphoPoint; PMID 11959861, 11959862]
- Map3k5 (Mitogen-activated protein kinase kinase kinase 5) acts on Dusp19 [HPRD, PhosphoPoint; PMID 11959862]
- Mapk9 (Mitogen-activated protein kinase 9) acts on Dusp19 [HPRD, PhosphoPoint; PMID 11959861]
- E2f4 (Transcription factor E2F4) regulates transcription of Dusp19 [HTRIdb; PMID 17531812]
- Binding partners, no direction known: Actb [HuRI, IntAct; PMID 32296183]; Alas1 [HINT, HuRI, InnateDB, IntAct; PMID 33961781, 25416956, 21516116, 32296183]